Pathway: O-Antigen nucleotide sugar biosynthesis - Furfurilactobacillus rossiae
KEGG pathway lros00541
Organism: Furfurilactobacillus rossiae (Prokaryotes > Bacteria > Bacilli > Furfurilactobacillus)
Genes are placed on KEGG's reference pathway by orthology. The organism may not use every step.
Only part of this genome's gene assignments is listed here.
Class: Metabolism > Glycan biosynthesis and metabolism

Reactions
- UDP-N-acetyl-alpha-D-glucosamine <=> UDP-N-acetyl-D-mannosamine (R00420, EC 5.1.3.14). Catalysed by UDP-N-acetylglucosamine 2-epimerase (non-hydrolysing): LROSL1_2541.
- D-Glucose 1-phosphate <=> UDP-glucose. UTP + D-Glucose 1-phosphate <=> Diphosphate + UDP-glucose (R00289, EC 2.7.7.9). Catalysed by UTP--glucose-1-phosphate uridylyltransferase: LROSL1_1947.
- N-Acetyl-alpha-D-glucosamine 1-phosphate => UDP-N-acetyl-alpha-D-glucosamine. UTP + N-Acetyl-alpha-D-glucosamine 1-phosphate <=> Diphosphate + UDP-N-acetyl-alpha-D-glucosamine (R00416, EC 2.7.7.23). Catalysed by bifunctional UDP-N-acetylglucosamine pyrophosphorylase / glucosamine-1-phosphate N-acetyltransferase: LROSL1_0694.
